Lipoprotein biosynthesis (N-acyl transfer) in Bradyrhizobium pachyrhizi

Class: Protein modification. Proteins placed by automatic annotation (unreviewed entries).

Member: apolipoprotein N-acyltransferase (EC 2.3.1.269). Genes: lnt (GPL21_09190, A0A844SMJ3)
  N-terminal S-1,2-diacyl-sn-glyceryl-L-cysteinyl-[lipoprotein] + a glycerophospholipid = N-acyl-S-1,2-diacyl-sn-glyceryl-L-cysteinyl-[lipoprotein] + a 2-acyl-sn-glycero-3-phospholipid + H(+) [RHEA:48228]
